A KEGG organism pathway
Organism: Natranaerofaba carboxydovora (Prokaryotes > Bacteria > Clostridia > Natranaerofaba)
The steps and any description are KEGG's general ones. This genome's genes are matched to them by orthology.

Reaction sequence 1
(1) Chorismate => Anthranilate. Chorismate + Ammonia <=> Anthranilate + Pyruvate + H2O (R00985, EC 4.1.3.27). Catalysed by anthranilate synthase component I: trpE (ACONDI_00127); anthranilate synthase component II: pabA_1 (ACONDI_00128). Alternatively: Chorismate + L-Glutamine <=> Anthranilate + Pyruvate + L-Glutamate (R00986, EC 4.1.3.27). Catalysed by anthranilate synthase component I: trpE; anthranilate synthase component II: pabA_1.
(2) Anthranilate <=> N-(5-Phospho-D-ribosyl)anthranilate. N-(5-Phospho-D-ribosyl)anthranilate + Diphosphate <=> Anthranilate + 5-Phospho-alpha-D-ribose 1-diphosphate (R01073, EC 2.4.2.18). Catalysed by anthranilate phosphoribosyltransferase: trpD (ACONDI_00129).
(3) N-(5-Phospho-D-ribosyl)anthranilate <=> 1-(2-Carboxyphenylamino)-1-deoxy-D-ribulose 5-phosphate (R03509, EC 5.3.1.24). Catalysed by phosphoribosylanthranilate isomerase: trpF (ACONDI_00131).
(4) 1-(2-Carboxyphenylamino)-1-deoxy-D-ribulose 5-phosphate <=> Indoleglycerol phosphate. 1-(2-Carboxyphenylamino)-1-deoxy-D-ribulose 5-phosphate <=> Indoleglycerol phosphate + CO2 + H2O (R03508, EC 4.1.1.48). Catalysed by indole-3-glycerol phosphate synthase: trpC (ACONDI_00130).
(5) Indoleglycerol phosphate <=> L-Tryptophan. L-Serine + Indoleglycerol phosphate <=> L-Tryptophan + D-Glyceraldehyde 3-phosphate + H2O (R02722, EC 4.2.1.20). Catalysed by tryptophan synthase alpha chain: trpA (ACONDI_00133); tryptophan synthase beta chain: trpB_1 (ACONDI_00132); tryptophan synthase beta chain: trpB_2 (ACONDI_01365).

Reaction sequence 2 (genes listed for only part of it)
(1) Phosphoenolpyruvate + D-Erythrose 4-phosphate => 2-Dehydro-3-deoxy-D-arabino-heptonate 7-phosphate. Phosphoenolpyruvate + D-Erythrose 4-phosphate + H2O <=> 2-Dehydro-3-deoxy-D-arabino-heptonate 7-phosphate + Orthophosphate (R01826, EC 2.5.1.54). Catalysed by 3-deoxy-7-phosphoheptulonate synthase: aroF_1 (ACONDI_00463), aroF_2 (ACONDI_00775), aroF_3 (ACONDI_01222).
(2) 2-Dehydro-3-deoxy-D-arabino-heptonate 7-phosphate => 3-Dehydroquinate. 2-Dehydro-3-deoxy-D-arabino-heptonate 7-phosphate <=> 3-Dehydroquinate + Orthophosphate (R03083, EC 4.2.3.4). Catalysed by 3-dehydroquinate synthase: aroB (ACONDI_00791).
(3) 3-Dehydroquinate <=> 3-Dehydroshikimate. 3-Dehydroquinate <=> 3-Dehydroshikimate + H2O (R03084, EC 4.2.1.10). Catalysed by 3-dehydroquinate dehydratase II: yqhS (ACONDI_01537).
(4) 3-Dehydroshikimate <=> Shikimate. Reaction R02413. No gene is listed for this step.
(5) Shikimate => Shikimate 3-phosphate. ATP + Shikimate <=> ADP + Shikimate 3-phosphate (R02412, EC 2.7.1.71). Catalysed by shikimate kinase: aroK (ACONDI_01547).
(6) Shikimate 3-phosphate <=> 5-O-(1-Carboxyvinyl)-3-phosphoshikimate. Phosphoenolpyruvate + Shikimate 3-phosphate <=> Orthophosphate + 5-O-(1-Carboxyvinyl)-3-phosphoshikimate (R03460, EC 2.5.1.19). Catalysed by 3-phosphoshikimate 1-carboxyvinyltransferase: aroA1 (ACONDI_00777).
(7) 5-O-(1-Carboxyvinyl)-3-phosphoshikimate => Chorismate. 5-O-(1-Carboxyvinyl)-3-phosphoshikimate <=> Chorismate + Orthophosphate (R01714, EC 4.2.3.5). Catalysed by chorismate synthase: aroC (ACONDI_00790).

Reaction sequence 3
(1) Chorismate <=> Prephenate (R01715, EC 5.4.99.5). Catalysed by chorismate mutase: aroH (ACONDI_01465); chorismate mutase: ACONDI_02491; chorismate mutase / prephenate dehydratase: pheA (ACONDI_02445).
(2) Prephenate => Phenylpyruvate. Prephenate <=> Phenylpyruvate + H2O + CO2 (R01373, EC 4.2.1.51). Catalysed by chorismate mutase / prephenate dehydratase: pheA.
(3) Phenylpyruvate <=> L-Phenylalanine. L-Phenylalanine + 2-Oxoglutarate <=> Phenylpyruvate + L-Glutamate (R00694, EC 2.6.1.1, 2.6.1.9). Catalysed by aspartate aminotransferase: ACONDI_00337; histidinol-phosphate aminotransferase: hisC_1 (ACONDI_00774), hisC_2 (ACONDI_02444).

Reaction sequence 4
(1) Chorismate <=> Prephenate. Reaction R01715 (aroH, ACONDI_02491, pheA), as in step 1 of reaction sequence 3.
(2) Prephenate <=> 3-(4-Hydroxyphenyl)pyruvate. Prephenate + NAD+ <=> 3-(4-Hydroxyphenyl)pyruvate + CO2 + NADH + H+ (R01728, EC 1.3.1.12). Catalysed by prephenate dehydrogenase: tyrA (ACONDI_00776).
(3) 3-(4-Hydroxyphenyl)pyruvate <=> L-Tyrosine. L-Tyrosine + 2-Oxoglutarate <=> 3-(4-Hydroxyphenyl)pyruvate + L-Glutamate (R00734, EC 2.6.1.1, 2.6.1.9). Catalysed by aspartate aminotransferase: ACONDI_00337; histidinol-phosphate aminotransferase: hisC_1, hisC_2.

Further reactions
- L-Arogenate => L-Phenylalanine. L-Arogenate <=> L-Phenylalanine + H2O + CO2 (R00691, EC 4.2.1.51). Catalysed by chorismate mutase / prephenate dehydratase: pheA.
- Indoleglycerol phosphate <=> Indole. Indoleglycerol phosphate <=> Indole + D-Glyceraldehyde 3-phosphate (R02340, EC 4.2.1.20). Catalysed by tryptophan synthase alpha chain: trpA; tryptophan synthase beta chain: trpB_1; tryptophan synthase beta chain: trpB_2.
- Indole => L-Tryptophan. L-Serine + Indole <=> L-Tryptophan + H2O (R00674, EC 4.2.1.20). Catalysed by tryptophan synthase alpha chain: trpA; tryptophan synthase beta chain: trpB_1; tryptophan synthase beta chain: trpB_2.

Name of this pathway: Phenylalanine, tyrosine and tryptophan biosynthesis - Natranaerofaba carboxydovora
KEGG pathway ncd00400
Class: Metabolism > Amino acid metabolism

Modules complete in this genome
- Tryptophan biosynthesis, chorismate => tryptophan (M00023)
